5-phospho-alpha-D-ribose 1-diphosphate biosynthesis in Methylotenera oryzisoli

Class: Metabolic intermediate biosynthesis. Proteins placed by automatic annotation (unreviewed entries).

Sub-pathway: 5-phospho-alpha-D-ribose 1-diphosphate from D-ribose 5-phosphate (route I)
Step 1 of 1: ribose-phosphate diphosphokinase (EC 2.7.6.1). Genes: prs (C3Y98_10210, A0A4Y9VPL1)
  D-ribose 5-phosphate + ATP = 5-phospho-alpha-D-ribose 1-diphosphate + AMP + H(+) [RHEA:15609]
